Organism: Caldovatus sediminis. Proteins placed by automatic annotation (unreviewed entries).

Sub-pathway: glycine from L-serine
Step 1 of 1: glycine hydroxymethyltransferase (EC 2.1.2.1). Genes: glyA (GCM10010964_12270, A0A8J2Z9R9)
  (6R)-5,10-methylene-5,6,7,8-tetrahydrofolate + glycine + H2O = (6S)-5,6,7,8-tetrahydrofolate + L-serine [RHEA:15481]

Pathway: glycine biosynthesis (amino-acid biosynthesis) in Caldovatus sediminis.
